Enterococcus faecalis AR_0780
=============================

Carbohydrate-active enzymes of this genome, by CAZy family (locus or protein name [GenBank protein]).
Taxonomy ID: 1351
Lineage: cellular organisms; Bacteria; Bacillati; Bacillota; Bacilli; Lactobacillales; Enterococcaceae; Enterococcus
Glycoside Hydrolases (GH) in 54 proteins; GlycosylTransferases (GT) in 26 proteins; Polysaccharide Lyases (PL) in 1 proteins; Carbohydrate Esterases (CE) in 3 proteins; Auxiliary Activitys (AA) in 1 proteins; Carbohydrate-Binding Modules (CBM) in 7 proteins

GH1
  ISN59_01240 [UEP65814.1]
  ISN59_10205 [UEP65095.1]
  ISN59_01150 (GenA) [UEP65796.1]
  ISN59_08840 [UEP64840.1]
  ISN59_05560 [UEP66600.1]
  ISN59_01245 (AscB) [UEP65815.1]
  ISN59_11355 [UEP65292.1]
GH2
  ISN59_05060 (EbgA) [UEP66501.1]
GH3
  ISN59_10230 [UEP65099.1]
GH4
  ISN59_02240 [UEP65978.1]
  ISN59_09440 [UEP64953.1]
GH13
  ISN59_09740 [UEP65012.1]
  ISN59_03840 [UEP66275.1]
  ISN59_08860 [UEP64843.1]
  ISN59_09745 [UEP65013.1]
GH18
  ISN59_01070 [UEP65781.1]
  ISN59_04610 [UEP66413.1]
GH18+GH20
  ISN59_01895 [UEP65914.1]
GH23
  ISN59_09245 [UEP64917.1]
GH24
  ISN59_04670 [UEP66424.1]
GH25
  ISN59_06860 [UEP64464.1]
GH31
  ISN59_03815 [UEP66270.1]
  ISN59_03835 [UEP66274.1]
GH31+CBM32
  ISN59_07790 [UEP64637.1]
GH32
  ISN59_08855 [UEP66830.1]
GH35
  ISN59_07875 [UEP64653.1]
  ISN59_12435 [UEP66864.1]
GH38
  ISN59_08335 [UEP64741.1]
GH63
  ISN59_02075 (YgjK) [UEP65946.1]
GH65
  ISN59_11765 [UEP65370.1]
  ISN59_03300 [UEP66172.1]
GH73
  ISN59_07795 [UEP64638.1]
  ISN59_01470 [UEP65830.1]
  ISN59_05425 [UEP66573.1]
  ISN59_06490 [UEP64392.1]
GH73+CBM50
  ISN59_08940 [UEP64858.1]
GH73+CBM50+CBM50+CBM50+CBM50+CBM50+CBM50
  ISN59_12500 [UEP65508.1]
GH88
  ISN59_06565 [UEP64407.1]
  ISN59_12440 [UEP65496.1]
GH92
  ISN59_06655 [UEP64424.1]
GH94
  ISN59_10225 [UEP65098.1]
GH101
  ISN59_07900 [UEP64658.1]
GH105
  ISN59_00760 [UEP65721.1]
GH125
  ISN59_08330 [UEP64740.1]
GH126
  ISN59_12115 [UEP65437.1]
GH136
  ISN59_06595 [UEP64413.1]
GH154
  ISN59_12450 [UEP65498.1]
  ISN59_06560 [UEP64406.1]
GH170
  ISN59_12325 [UEP65475.1]
  ISN59_06140 [UEP66713.1]
  ISN59_09175 [UEP64904.1]
GHnc
  ISN59_13060 [UEP66872.1]
GT2
  ISN59_06760 [UEP64444.1]
  ISN59_06850 [UEP64462.1]
  ISN59_06875 [UEP64467.1]
  ISN59_06795 [UEP64451.1]
  ISN59_06005 [UEP66688.1]
  ISN59_06770 [UEP64446.1]
  ISN59_04380 [UEP66376.1]
  ISN59_05875 [UEP66662.1]
  ISN59_12100 [UEP65434.1]
  ISN59_06825 [UEP64457.1]
GT2+GT2
  ISN59_05880 [UEP66663.1]
  ISN59_06830 [UEP64458.1]
GT4
  ISN59_04480 [UEP66389.1]
  ISN59_04485 [UEP66803.1]
GT8
  ISN59_07845 [UEP64647.1]
  ISN59_07850 [UEP64648.1]
GT26
  ISN59_10540 [UEP65158.1]
GT28
  ISN59_11480 (MurG) [UEP65316.1]
GT51
  ISN59_00235 [UEP65624.1]
  ISN59_10665 [UEP65182.1]
  ISN59_08180 [UEP64711.1]
GT119
  ISN59_06040 [UEP66695.1]
  ISN59_09950 [UEP65049.1]
  ISN59_05830 [UEP66653.1]
  ISN59_09945 [UEP65048.1]
GTnc
  ISN59_06765 [UEP64445.1]
PL8
  ISN59_12410 [UEP65491.1]
CE4
  ISN59_07635 [UEP64608.1]
CE7
  ISN59_10240 (fragment) [UEP65101.1]
CE9
  ISN59_09865 (NagA) [UEP65034.1]
AA10
  ISN59_01065 [UEP65780.1]
CBM34+GH13
  ISN59_09750 [UEP65014.1]
CBM50
  ISN59_05905 [UEP66668.1]
  ISN59_00695 [UEP65710.1]
  ISN59_09120 [UEP64894.1]